# A0A8I5YCM6
Organism: Rattus norvegicus (translated from human by orthology)
Identifier: A0A8I5YCM6

Regulation collected from pathway and interaction resources:
Binding partners, no direction known: Nap1l3 [HINT, HuRI, IntAct; PMID 33961781, 32296183]; Nap1l5 [HuRI, IntAct; PMID 32296183]